Pentose and glucuronate interconversions - Fusobacterium hominis
KEGG pathway fho00040
Organism: Fusobacterium hominis (Prokaryotes > Bacteria > Fusobacteriota > Fusobacterium)
The steps and any description are KEGG's general ones. This genome's genes are matched to them by orthology.
Class: Metabolism > Carbohydrate metabolism

[Glucuronate degradation, glucuronate => pyruvate + glyceraldehyde-3P (module M00061, partly present)]
(1) D-Glucuronate <=> D-Fructuronate (R01482, EC 5.3.1.12). Catalysed by glucuronate isomerase: uxaC (H9Q81_06615).
(2) D-Fructuronate <=> D-Mannonate. D-Mannonate + NAD+ <=> D-Fructuronate + NADH + H+ (R02454, EC 1.1.1.57). Catalysed by fructuronate reductase: H9Q81_06605.
(3) D-Mannonate <=> 2-Dehydro-3-deoxy-D-gluconate. D-Mannonate <=> 2-Dehydro-3-deoxy-D-gluconate + H2O (R05606, EC 4.2.1.8). Catalysed by mannonate dehydratase: uxuA (H9Q81_06610).
(4) 2-Dehydro-3-deoxy-D-gluconate <=> 2-Dehydro-3-deoxy-6-phospho-D-gluconate. Reaction R01541. No gene is listed for this step.
(5) 2-Dehydro-3-deoxy-6-phospho-D-gluconate <=> Pyruvate + D-Glyceraldehyde 3-phosphate. 2-Dehydro-3-deoxy-6-phospho-D-gluconate <=> D-Glyceraldehyde 3-phosphate + Pyruvate (R05605, EC 4.1.2.14). Catalysed by 2-dehydro-3-deoxyphosphogluconate aldolase / (4S)-4-hydroxy-2-oxoglutarate aldolase: H9Q81_07695.

[Further reactions]
UDP-glucose <=> UDP-glucuronate. UDP-glucose + H2O + 2 NAD+ <=> UDP-glucuronate + 2 NADH + 2 H+ (R00286, EC 1.1.1.22). Catalysed by UDPglucose 6-dehydrogenase: H9Q81_06710.
D-Glucose 1-phosphate => UDP-glucose. UTP + D-Glucose 1-phosphate <=> Diphosphate + UDP-glucose (R00289, EC 2.7.7.9). Catalysed by UTP--glucose-1-phosphate uridylyltransferase: galU (H9Q81_05385).
D-Galacturonate <=> D-Tagaturonate (R01983, EC 5.3.1.12). Catalysed by glucuronate isomerase: uxaC.
5-Dehydro-4-deoxy-D-glucuronate <=> (4S)-4,6-Dihydroxy-2,5-dioxohexanoate (R04383, EC 5.3.1.17). Catalysed by 4-deoxy-L-threo-5-hexosulose-uronate ketol-isomerase: kduI (H9Q81_09475).
2-Dehydro-3-deoxy-D-gluconate <=> (4S)-4,6-Dihydroxy-2,5-dioxohexanoate. 2-Dehydro-3-deoxy-D-gluconate + NAD+ <=> (4S)-4,6-Dihydroxy-2,5-dioxohexanoate + NADH + H+ (R01542, EC 1.1.1.127). Catalysed by 2-dehydro-3-deoxy-D-gluconate 5-dehydrogenase: kduD (H9Q81_09470).
D-Ribulose 5-phosphate <=> D-Xylulose 5-phosphate (R01529, EC 5.1.3.1). Catalysed by ribulose-phosphate 3-epimerase: H9Q81_03860.
